N-acetylneuraminate metabolism in Streptomyces pratensis ATCC 33331

Class: Amino-sugar metabolism. Proteins placed by automatic annotation (unreviewed entries).

Member: N-acylneuraminate cytidylyltransferase (EC 2.7.7.43). Genes: Sfla_2376 (A0A8D3WFD6)
  an N-acylneuraminate + CTP = a CMP-N-acyl-beta-neuraminate + diphosphate [RHEA:11344]
